Organism: Kitasatospora xanthocidica. Proteins placed by automatic annotation (unreviewed entries).

Sub-pathway: heme O from protoheme
Step 1 of 1: heme o synthase (EC 2.5.1.141). Genes: ctaB (DR950_32310, A0A373A2K0)
  heme b + (2E,6E)-farnesyl diphosphate + H2O = Fe(II)-heme o + diphosphate [RHEA:28070]

Pathway: heme O biosynthesis (porphyrin-containing compound metabolism) in Kitasatospora xanthocidica.
